Glycosaminoglycan biosynthesis - chondroitin sulfate / dermatan sulfate in Gallus gallus
Subsystem of Path2Models BMID000000141254, a genome-scale metabolic model of Gallus gallus. It holds 7 reactions and 11 genes.
The model assigns no subsystems; reactions are grouped by the KEGG pathway of their KEGG reaction, so a group may be only a fragment of its pathway. Arrows are two-way because the pipeline did not curate directions.

1. MNXR59973_i, EC 2.4.1.175
   UDP + MNXM9291 <-> UDP-N-acetyl-alpha-D-galactosamine + MNXM9256  (intracellular)
   Genes: CHSY1 or CHSY3 or CSGALNACT1 or CSGALNACT2 or CHPF
   KEGG R05932

2. MNXR59972_i, EC 2.4.1.226
   UDP + MNXM9256 <-> UDP-alpha-D-glucuronate(3-) + MNXM9285  (intracellular)
   Genes: CHSY1 or CHSY3 or CHPF2 or CHPF
   KEGG R05931

3. MNXR59970_i, EC 2.4.1.174
   UDP + MNXM9285 <-> UDP-N-acetyl-alpha-D-galactosamine + 3-beta-D-Glucuronosyl-3-beta-D-galactosyl-4-beta-D-galactosyl-O-beta-D-xylosylprotein  (intracellular)
   Genes: CSGALNACT1 or CSGALNACT2
   KEGG R05929

4. MNXR59969_i, EC 2.4.1.134
   UDP + 3-beta-D-Galactosyl-4-beta-D-galactosyl-O-beta-D-xylosylprotein <-> UDP-alpha-D-galactose + MNXM9277  (intracellular)
   Genes: B3GALT6
   KEGG R05927

5. MNXR59968_i, EC 2.4.1.133
   UDP + MNXM9277 <-> UDP-alpha-D-galactose + D-Xylosylprotein  (intracellular)
   Genes: B4GALT7
   KEGG R05926

6. MNXR59967_i, EC 2.4.2.26
   H(+) + UDP + D-Xylosylprotein <-> UDP-alpha-D-xylose + Protein serine  (intracellular)
   Genes: XYLT2 or XYLT1
   KEGG R05925

7. Chondroitin-D-glucuronate 5-epimerase, EC 5.1.3.19
   Chondroitin <-> Dermatan  (intracellular)
   Genes: DSE
   KEGG R04104